Murein Recycling in Tenacibaculum maritimum NBRC 15946 NCIMB 2154
Subsystem of EMBL GEMs Tenacibaculum maritimum NBRC 15946 NCIMB 2154, a genome-scale metabolic model of Tenacibaculum maritimum NBRC 15946 NCIMB 2154. It holds 23 reactions and 13 genes.
The model file names no subsystems; reactions are grouped by the subsystem or pathway that their identifiers have in BiGG, VMH, KEGG or MetaCyc, so a group may be only a fragment of its pathway.

1. L-alanyl-gamma-L-glutamate peptidase, EC 3.4.13.18
   L-alanine-L-glutamate + H2O → L-Alanine + L-Glutamate  (cytosol)
   Genes: WP_024741484.1

2. Murein D,D-endopeptidase (murein4px4px4p) (periplasm)
   H2O + Three disacharide linked murein units (tetrapeptide crosslinked tetrapeptide (A2pm->D-ala) & tetrapeptide corsslinked tetrapeptide (A2pm->D-ala)) (middle of chain) → Three disacharide linked murein units (tetrapeptide crosslinked tetrapeptide (A2pm->D-ala), one uncrosslinked tetrapaptide) (middle of chain)  (periplasm)

3. Murein lytic transglycosylase (murein4px4p4p) (periplasm)
   Three disacharide linked murein units (tetrapeptide crosslinked tetrapeptide (A2pm->D-ala), one uncrosslinked tetrapaptide) (middle of chain) → N-Acetyl-D-glucosamine(anhydrous)N-Acetylmuramyl-tetrapeptide + Two disacharide linked murein units, tetrapeptide corsslinked tetrapeptide (A2pm->D-ala) (middle of chain)  (periplasm)
   Genes: WP_024740280.1

4. GlcNAc-anhMurNAc tetrapeptide transport in via proton symport (periplasm)
   N-Acetyl-D-glucosamine(anhydrous)N-Acetylmuramyl-tetrapeptide [periplasm] + H+ [periplasm] → N-Acetyl-D-glucosamine(anhydrous)N-Acetylmuramyl-tetrapeptide [cytosol] + H+ [cytosol]

5. N-Acetyl-D-glucosamine(anhydrous)N-Acetylmuramyl-tetrapeptide amidase
   N-Acetyl-D-glucosamine(anhydrous)N-Acetylmuramyl-tetrapeptide + H2O → L-alanine-D-glutamate-meso-2,6-diaminoheptanedioate-D-alanine + N-Acetyl-D-glucosamine(anhydrous)N-Acetylmuramic acid  (cytosol)
   Genes: WP_024741621.1 or WP_024741826.1

6. Tetrapeptide L,D-carboxypeptidase
   L-alanine-D-glutamate-meso-2,6-diaminoheptanedioate-D-alanine + H2O → L-alanine-D-glutamate-meso-2,6-diaminoheptanedioate + D-Alanine  (cytosol)
   Genes: WP_024740956.1

7. UDP-N-acetylmuramate:L-alanyl-gamma-D-glutamyl-meso-diaminopimelate ligase
   L-alanine-D-glutamate-meso-2,6-diaminoheptanedioate + ATP + UDP-N-acetylmuramate → ADP + H+ + Phosphate + UDP-N-acetylmuramoyl-L-alanyl-D-gamma-glutamyl-meso-2,6-diaminopimelate  (cytosol)
   Genes: WP_024740577.1

8. UDP-N-acetylmuramate:L-alanyl-gamma-D-glutamyl-meso-diaminopimelate-D-alanine ligase
   L-alanine-D-glutamate-meso-2,6-diaminoheptanedioate-D-alanine + ATP + UDP-N-acetylmuramate → ADP + H+ + Phosphate + UDP-N-acetylmuramoyl-L-alanyl-D-gamma-glutamyl-meso-2,6-diaminopimelate-D-alanine  (cytosol)
   Genes: WP_024740577.1

9. UDP-N-acetylmuramoyl-L-alanyl-D-gamma-glutamyl-meso-2,6-diaminopimelate-D-alanine L,D-carboxypeptidase
   H2O + UDP-N-acetylmuramoyl-L-alanyl-D-gamma-glutamyl-meso-2,6-diaminopimelate-D-alanine → D-Alanine + UDP-N-acetylmuramoyl-L-alanyl-D-gamma-glutamyl-meso-2,6-diaminopimelate  (cytosol)
   Genes: WP_024740956.1

10. N-Acetyl-D-glucosamine(anhydrous)N-Acetylmuramyl beta -1,4-N-acetylglucosaminidase
   N-Acetyl-D-glucosamine(anhydrous)N-Acetylmuramic acid + H2O → N-Acetyl-D-glucosamine + 1,6-anhydrous-N-Acetylmuramate  (cytosol)

11. N-acetylglucosamine kinase, EC 2.7.1.59
   N-Acetyl-D-glucosamine + ATP → N-Acetyl-D-glucosamine 6-phosphate + ADP + H+  (cytosol)

12. 1,6-anhydrous-N-Acetylmuramate kinase
   1,6-anhydrous-N-Acetylmuramate + ATP + H2O → N-acetylmuramate 6-phosphate + ADP + H+  (cytosol)
   Genes: WP_038025302.1

13. N-Acetyl-D-glucosamine(anhydrous)N-Acetylmuramyl-tetrapeptide L,D-carboxypeptidase
   N-Acetyl-D-glucosamine(anhydrous)N-Acetylmuramyl-tetrapeptide + H2O → D-Alanine + N-Acetyl-D-glucosamine(anhydrous)N-Acetylmuramyl-tripeptide  (cytosol)
   Genes: WP_024740956.1

14. N-Acetyl-D-glucosamine(anhydrous)N-Acetylmuramyl-tripeptide amidase
   N-Acetyl-D-glucosamine(anhydrous)N-Acetylmuramyl-tripeptide + H2O → L-alanine-D-glutamate-meso-2,6-diaminoheptanedioate + N-Acetyl-D-glucosamine(anhydrous)N-Acetylmuramic acid  (cytosol)
   Genes: WP_024741621.1 or WP_024741826.1

15. N-Acetyl-D-glucosamine(anhydrous)N-Acetylmuramyl-tetrapeptide beta -1,4-N-acetylglucosaminidase
   N-Acetyl-D-glucosamine(anhydrous)N-Acetylmuramyl-tetrapeptide + H2O → N-Acetyl-D-glucosamine + 1,6-anhydrous-N-Acetylmuramyl-tetrapeptide  (cytosol)

16. Anhydrous-N-Acetylmuramyl-tetrapeptide amidase
   1,6-anhydrous-N-Acetylmuramyl-tetrapeptide + H2O → L-alanine-D-glutamate-meso-2,6-diaminoheptanedioate-D-alanine + 1,6-anhydrous-N-Acetylmuramate  (cytosol)
   Genes: WP_024741621.1 or WP_024741826.1

17. Anhydrous-N-Acetylmuramyl-tetrapeptide L,D-carboxypeptidase
   1,6-anhydrous-N-Acetylmuramyl-tetrapeptide + H2O → D-Alanine + 1,6-anhydrous-N-Acetylmuramyl-tripeptide  (cytosol)
   Genes: WP_024740956.1

18. Anhydrous-N-Acetylmuramyl-tripeptide amidase
   1,6-anhydrous-N-Acetylmuramyl-tripeptide + H2O → L-alanine-D-glutamate-meso-2,6-diaminoheptanedioate + 1,6-anhydrous-N-Acetylmuramate  (cytosol)
   Genes: WP_024741621.1 or WP_024741826.1

19. Murein D,D-endopeptidase (murein4px4p) (periplasm)
   H2O + Two disacharide linked murein units, tetrapeptide corsslinked tetrapeptide (A2pm->D-ala) (middle of chain) → Two linked disacharide tetrapeptide murein units (uncrosslinked, middle of chain)  (periplasm)

20. Murein lytic transglycosylase (murein4p4p) (periplasm)
   Two linked disacharide tetrapeptide murein units (uncrosslinked, middle of chain) → 2 N-Acetyl-D-glucosamine(anhydrous)N-Acetylmuramyl-tetrapeptide  (periplasm)
   Genes: WP_024740280.1

21. Murein L,D-endopeptidase (murein5px3p) (periplasm)
   H2O + Two disacharide linked murein units, pentapeptide corsslinked tripeptide (A2pm->A2pm) (middle of chain) → Two linked disacharide pentapeptide and tripeptide murein units (uncrosslinked, middle of chain)  (periplasm)
   Genes: WP_024740118.1 or WP_024740829.1 or WP_024741038.1 or WP_024741989.1 or WP_024742068.1 or WP_024742434.1

22. Murein lytic transglycosylase (murein4p3p) (periplasm)
   Two linked disacharide tetrapeptide and tripeptide murein units (uncrosslinked, middle of chain) → N-Acetyl-D-glucosamine(anhydrous)N-Acetylmuramyl-tripeptide + N-Acetyl-D-glucosamine(anhydrous)N-Acetylmuramyl-tetrapeptide  (periplasm)
   Genes: WP_024740280.1

23. GlcNAc-anhMurNAc tripeptide transport in via proton symport (periplasm)
   N-Acetyl-D-glucosamine(anhydrous)N-Acetylmuramyl-tripeptide [periplasm] + H+ [periplasm] → N-Acetyl-D-glucosamine(anhydrous)N-Acetylmuramyl-tripeptide [cytosol] + H+ [cytosol]